N-acetylneuraminate degradation in Jacana jacana

Class: Amino-sugar metabolism. Proteins placed by automatic annotation (unreviewed entries).

Sub-pathway: D-fructose 6-phosphate from N-acetylneuraminate
Step 4 of 5: N-acetylglucosamine-6-phosphate deacetylase (EC 3.5.1.25). Genes: Amdhd2 (JACJAC_R04411, A0A7L2Y601)
  N-acetyl-D-glucosamine 6-phosphate + H2O = D-glucosamine 6-phosphate + acetate [RHEA:22936]
